A KEGG organism pathway
Organism: Thermoflexus hugenholtzii (Prokaryotes > Bacteria > Chloroflexota > Thermoflexus)
Genes are placed on KEGG's reference pathway by orthology. The organism may not use every step.
Only part of this genome's gene assignments is listed here.

Reactions:
* S-Adenosylmethioninamine + Putrescine => Spermidine. S-Adenosylmethioninamine + Putrescine <=> 5'-Methylthioadenosine + Spermidine (R01920, EC 2.5.1.16). Catalysed by spermidine synthase: speE (KNN16_08125).
* N-Acetylputrescine => N4-Acetylaminobutanal. N-Acetylputrescine + H2O + Oxygen <=> N4-Acetylaminobutanal + Ammonia + Hydrogen peroxide (R04025, EC 1.4.3.4). Catalysed by monoamine oxidase: KNN16_11115.
* L-Ornithine <=> L-Glutamate 5-semialdehyde. L-Ornithine + 2-Oxoglutarate <=> L-Glutamate 5-semialdehyde + L-Glutamate (R00667, EC 2.6.1.13). Catalysed by ornithine--oxo-acid transaminase: rocD (KNN16_11230).
* L-Arginine => L-Ornithine. L-Arginine + H2O <=> L-Ornithine + Urea (R00551, EC 3.5.3.1). Catalysed by arginase: rocF (KNN16_10410).

The pathway described above: Arginine and proline metabolism - Thermoflexus hugenholtzii
KEGG pathway thug00330
Class: Metabolism > Amino acid metabolism

Modules complete in this genome:
* Proline metabolism (M00972)
